Pyridoxine 5'-phosphate biosynthesis in Pseudoalteromonas luteoviolacea DSM 6061

Class: Cofactor biosynthesis. Proteins placed by automatic annotation (unreviewed entries).

Sub-pathway: pyridoxine 5'-phosphate from D-erythrose 4-phosphate
Step 1 of 5: erythrose-4-phosphate dehydrogenase (EC 1.2.1.72). Genes: gapA (N475_06435, A0A167CCW3)
  D-erythrose 4-phosphate + NAD(+) + H2O = 4-phospho-D-erythronate + NADH + 2 H(+) [RHEA:12056]
Step 2 of 5: 4-phosphoerythronate dehydrogenase (EC 1.1.1.290). Genes: pdxB (N475_21440, A0A161ZU77)
  4-phospho-D-erythronate + NAD(+) = (R)-3-hydroxy-2-oxo-4-phosphooxybutanoate + NADH + H(+) [RHEA:18829]
Step 3 of 5: phosphoserine transaminase (EC 2.6.1.52). Genes: serC (N475_00465, A0A166YPI1)
  O-phospho-L-serine + 2-oxoglutarate = 3-phosphooxypyruvate + L-glutamate [RHEA:14329]
  4-(phosphooxy)-L-threonine + 2-oxoglutarate = (R)-3-hydroxy-2-oxo-4-phosphooxybutanoate + L-glutamate [RHEA:16573]
Step 4 of 5: 4-hydroxythreonine-4-phosphate dehydrogenase (EC 1.1.1.262). Genes: pdxA (N475_09785, A0A162B8R8)
  4-(phosphooxy)-L-threonine + NAD(+) = 3-amino-2-oxopropyl phosphate + CO2 + NADH [RHEA:32275]
Step 5 of 5: pyridoxine 5'-phosphate synthase (EC 2.6.99.2). Genes: pdxJ (N475_02865, A0A166WR26)
  3-amino-2-oxopropyl phosphate + 1-deoxy-D-xylulose 5-phosphate = pyridoxine 5'-phosphate + phosphate + 2 H2O + H(+) [RHEA:15265]
